Pathway: Quorum sensing - Enterobacter quasiroggenkampii
KEGG pathway equ02024
Organism: Enterobacter quasiroggenkampii (Prokaryotes > Bacteria > Enterobacteria > Enterobacter)
Projected from a reference pathway through KEGG orthologs, so not all of it need apply to this organism.
Class: Cellular Processes > Cellular community - prokaryotes

Quorum sensing (QS) is a regulatory system that allows bacteria to share information about cell density and adjust gene expression accordingly. All QS bacteria produce and release chemical signal molecules called autoinducers (AIs) that increase in concentration as a function of cell density. The most commonly studied AIs belong to one of the following three categories: acylated homoserine lactones, also referred to as AI-1, used by Gram-negative bacteria; peptide signals, used by Gram-positive bacteria; and AI-2, used by both Gram-negative and Gram-positive bacteria. QS can be divided into at least 4 steps: production of AIs by the bacterial cell; release of AIs, either actively or passively, into the surrounding environment; recognition of AIs by specific receptors; and leading to changes in gene regulation once they exceed a threshold concentration. The processes controlled by QS include virulence, competence, conjugation, antibiotic production, motility, sporulation, and biofilm formation.

## Interactions and regulation (reference wiring, genes placed by orthology)
- qseC activates qseB, kdpE and glrR by phosphorylation.
- qseB induces expression of flhD and flhC.
- qseE activates glrR by phosphorylation.
- luxS is linked to R-THMF (relation type not given).
- R-THMF is linked to lsrR (relation type not given).
- lsrR represses expression of lsrA, lsrB, lsrC, OM418_19230 [lsrD], lsrF, lsrG, lsrK and lsrR.
- OM418_11050 [expI] is linked to OM418_11055 [expR] via N-(3-Oxohexanoyl)-L-homoserine lactone/N-(3-Oxooctanoyl)homoserine lactone.
- OM418_11055 [expR] induces expression of OM418_11050 [expI] and OM418_11055 [expR].
- OM418_11055 [expR] represses expression of OM418_11055 [expR] and rcsA.
- OM418_12215 [rpfF] is linked to pdeR via cis-2-Dodecenoic acid.
- pdeR acts indirectly on OM418_10570 [bapA]/OM418_16915 [bapA].
- crp induces expression of zur.

## Genes
- luxS (OM418_17135): S-ribosylhomocysteine lyase [K07173; EC 4.4.1.21]
- hfq (OM418_02030): RNA chaperone Hfq [K03666]
- OM418_12325: anthranilate synthase component 1 [K01657; EC 4.1.3.27]
- aroG (OM418_06295): 3-deoxy-7-phosphoheptulonate synthase AroG [K01626; EC 2.5.1.54]
- aroH (OM418_08965): 3-deoxy-7-phosphoheptulonate synthase AroH [K01626; EC 2.5.1.54]
- aroF (OM418_16755): 3-deoxy-7-phosphoheptulonate synthase AroF [K01626; EC 2.5.1.54]
- OM418_09700: PhzF family phenazine biosynthesis protein [K06998; EC 5.3.3.17]
- qseC (OM418_18755): two-component system sensor histidine kinase QseC [K07645; EC 2.7.13.3]
- qseB (OM418_18750): two-component system response regulator QseB [K07666]
- qseE (OM418_16520): two component system sensor histidine kinase QseE/GlrK [K07711; EC 2.7.13.3]
- glrR (OM418_16510): two-component system response regulator GlrR [K07715]
- flhD (OM418_13560): flagellar transcriptional regulator FlhD [K02403]
- flhC (OM418_13555): flagellar transcriptional regulator FlhC [K02402]
- kdpE (OM418_06070): two-component system response regulator KdpE [K07667]
- sdiA (OM418_13715): transcriptional regulator SdiA [K07782]
- lsrB (OM418_19225): autoinducer 2 ABC transporter substrate-binding protein LsrB [K10555]
- lsrC (OM418_19235): autoinducer 2 ABC transporter permease LsrC [K10556]
- OM418_19230: autoinducer 2 import system permease LsrD [K10557]
- lsrA (OM418_19240): autoinducer 2 ABC transporter ATP-binding protein LsrA [K10558]
- lsrK (OM418_19250): autoinducer-2 kinase [K11216; EC 2.7.1.189]
- lsrR (OM418_19245): transcriptional regulator LsrR [K11531]
- lsrF (OM418_19220): 3-hydroxy-5-phosphonooxypentane-2,4-dione thiolase [K08321; EC 2.3.1.245]
- lsrG (OM418_19215): (4S)-4-hydroxy-5-phosphonooxypentane-2,3-dione isomerase [K11530; EC 5.3.1.32]
- OM418_11845: ABC transporter substrate-binding protein [K02055]
- OM418_11830: ABC transporter permease [K02053]
- OM418_11835: ABC transporter permease [K02054]
- OM418_11840: ABC transporter ATP-binding protein [K02052]
- livJ (OM418_01345): branched chain amino acid ABC transporter substrate-binding protein LivJ [K01999]
- livK (OM418_01355): high-affinity branched-chain amino acid ABC transporter substrate-binding protein LivK [K01999]
- OM418_11605: branched-chain amino acid ABC transporter substrate-binding protein [K01999]
- OM418_13640: branched-chain amino acid ABC transporter substrate-binding protein [K01999]
- livH (OM418_01360): high-affinity branched-chain amino acid ABC transporter permease LivH [K01997]
- OM418_11585: branched-chain amino acid ABC transporter permease [K01997]
- OM418_13645: branched-chain amino acid ABC transporter permease [K01997]
- livM (OM418_01365): branched chain amino acid ABC transporter permease LivM [K01998]
- OM418_11590: ABC transporter ATP-binding protein [K01998]
- livM (OM418_13650): high-affinity branched-chain amino acid ABC transporter permease LivM [K01998]
- livG (OM418_01370): high-affinity branched-chain amino acid ABC transporter ATP-binding protein LivG [K01995]
- OM418_11595: ABC transporter ATP-binding protein [K01995]
- OM418_13655: ATP-binding cassette domain-containing protein [K01995]
- livF (OM418_01375): high-affinity branched-chain amino acid ABC transporter ATP-binding protein LivF [K01996]
- OM418_11600: ABC transporter ATP-binding protein [K01996]
- OM418_13660: ABC transporter ATP-binding protein [K01996]
- OM418_11050: GNAT family N-acetyltransferase [K22956; EC 2.3.1.184]
- OM418_11055: LuxR family transcriptional regulator [K19734]
- rcsA (OM418_13855): transcriptional regulator RcsA [K07781]
- OM418_12215: crotonase/enoyl-CoA hydratase family protein [K13816]
- pdeR (OM418_12210): cyclic di-GMP phosphodiesterase [K14051; EC 3.1.4.52]
- OM418_10570: Ig-like domain-containing protein [K20276]
- OM418_16915: Ig-like domain-containing protein [K20276]
- fadD (OM418_13105): long-chain-fatty-acid--CoA ligase FadD [K01897; EC 6.2.1.3]
- crp (OM418_20550): cAMP-activated global transcriptional regulator CRP [K10914]
- zur (OM418_01470): zinc uptake transcriptional repressor Zur [K09823]
- ribA (OM418_12260): GTP cyclohydrolase II [K01497; EC 3.5.4.25]
- ribD (OM418_04685): bifunctional diaminohydroxyphosphoribosylaminopyrimidine deaminase/5-amino-6-(5-phosphoribosylamino)uracil reductase RibD [K11752; EC 3.5.4.26, 1.1.1.193]
- OM418_10465: DMT family transporter [K09936]
- OM418_10470: DMT family transporter [K09936]
- OM418_11785: DMT family transporter [K09936]
- OM418_10515: efflux transporter outer membrane subunit [K18139]
- mdtQ (OM418_14705): multidrug resistance outer membrane protein MdtQ [K18139]
- OM418_07590: ABC transporter substrate-binding protein [K15580]
- OM418_12015: peptide ABC transporter substrate-binding protein [K15580]
- oppA (OM418_12520): oligopeptide ABC transporter substrate-binding protein OppA [K15580]
- oppB (OM418_12515): oligopeptide ABC transporter permease OppB [K15581]
- oppC (OM418_12510): oligopeptide ABC transporter permease OppC [K15582]
- OM418_12505: ABC transporter ATP-binding protein [K15583]
- oppF (OM418_12500): murein tripeptide/oligopeptide ABC transporter ATP-binding protein OppF [K10823]
- OM418_04205: ABC transporter substrate-binding protein [K02035]
- OM418_05495: ABC transporter substrate-binding protein [K02035]
- OM418_11420: ABC transporter substrate-binding protein [K02035]
- OM418_11510: TIGR04028 family ABC transporter substrate-binding protein [K02035]
- OM418_18615: ABC transporter substrate-binding protein [K02035]
- OM418_04210: ABC transporter permease [K02033]
- OM418_05490: ABC transporter permease [K02033]
- OM418_11425: ABC transporter permease [K02033]
- OM418_11515: ABC transporter permease [K02033]
- OM418_18610: ABC transporter permease [K02033]
- OM418_04215: ABC transporter permease [K02034]
- OM418_05485: ABC transporter permease [K02034]
- OM418_11430: D,D-dipeptide ABC transporter permease [K02034]
- OM418_11520: ABC transporter permease [K02034]
- OM418_18605: ABC transporter permease [K02034]
- OM418_04195: ABC transporter ATP-binding protein [K02031]
- OM418_05480: ABC transporter ATP-binding protein [K02031]
- OM418_11435: ABC transporter ATP-binding protein [K02031]
- OM418_11525: ABC transporter ATP-binding protein [K02031]
- OM418_18600: ABC transporter ATP-binding protein [K02031]
- OM418_04200: ATP-binding cassette domain-containing protein [K02032]
- OM418_05475: ABC transporter ATP-binding protein [K02032]
- OM418_11440: ABC transporter ATP-binding protein [K02032]
- OM418_18595: ABC transporter ATP-binding protein [K02032]
- yidC (OM418_22270): membrane protein insertase YidC [K03217]
- secE (OM418_00990): preprotein translocase subunit SecE [K03073]
- secG (OM418_19635): preprotein translocase subunit SecG [K03075]
- secY (OM418_20285): preprotein translocase subunit SecY [K03076]
- yajC (OM418_04645): preprotein translocase subunit YajC [K03210]
- secA (OM418_03620): preprotein translocase subunit SecA [K03070; EC 7.4.2.8]
- ftsY (OM418_01320): signal recognition particle-docking protein FtsY [K03110]
- secB (OM418_00595): protein-export chaperone SecB [K03071]
- ffh (OM418_16810): signal recognition particle protein [K03106; EC 3.6.5.4]
